Organism: Salinomyces thailandicus. Proteins placed by automatic annotation (unreviewed entries).

Sub-pathway: sirohydrochlorin from precorrin-2
Step 1 of 1: precorrin-2 dehydrogenase (EC 1.3.1.76). Genes: B0A50_08759 (A0A4U0TIT0)
  precorrin-2 + NAD(+) = sirohydrochlorin + NADH + 2 H(+) [RHEA:15613]

Pathway: siroheme biosynthesis (porphyrin-containing compound metabolism) in Salinomyces thailandicus.
